MapMan bin: Coenzyme metabolism > chlorophyll metabolism > chlorophyll biosynthesis > Mg-protoporphyrin IX O-methyltransferase (CHLM)
Species: Chlamydomonas reinhardtii
Database: MapMan bin assignment (PLAZA 5.0)
Identifier: 7.13.1.2
Parent bin: Coenzyme metabolism > chlorophyll metabolism > chlorophyll biosynthesis

Genes assigned to this bin (1):
- CHLRE_12g498550v5 (uncharacterized protein)
